Type IV secretion system in Stenotrophomonas maltophilia K279a

Genome GCF_000072485.1 (Gammaproteobacteria); 16 of 18 orthologous groups present.

- VirB1, Type IV secretion system lytic transglycosylase VirB1 (COG6031): SMLT_RS14300 (WP_012480641.1, 321 aa)
- VirB2, Type IV secretion/DNA transfer system pilin VirB2/TrbC (COG3838): SMLT_RS06240 (WP_012479463.1, 127 aa)
- VirB3, Type IV secretion system core protein VirB3 (COG3702): SMLT_RS14290 (WP_012480639.1, 102 aa)
- VirB4, Type IV secretion system ATPase VirB4 (COG3451): SMLT_RS06230 (WP_012479461.1, 828 aa), SMLT_RS14285 (WP_012480638.1, 815 aa)
- VirB6, Type IV secretion/DNA transfer system core protein VirB6, VirB6//TrbL family (COG3704): SMLT_RS14275 (WP_012480636.1, 385 aa)
- VirB8, Type IV secretion/DNA transfer system core protein VirB8 (COG3736): SMLT_RS14320 (WP_012480645.1, 348 aa)
- VirB9, Type IV secretion/DNA transfer system protein VirB9/TraO/TrbG/CagX (COG3504): SMLT_RS06210 (WP_012479457.1, 328 aa), SMLT_RS14315 (WP_012480644.1, 259 aa)
- VirB10, Type IV secretion/DNA transfer system protein VirB10/TraF (COG2948): SMLT_RS06205 (WP_012479456.1, 419 aa), SMLT_RS14310 (WP_012480643.1, 417 aa)
- VirB11, Type IV secretion system ATPase VirB11/Archaellum biosynthesis ATPase ArlI/FlaI (COG0630): SMLT_RS14305 (WP_012480642.1, 347 aa)
- VirD2, Type IV secretion/DNA transfer system DNA endonuclease (relaxase) VirD2 (COG3843): SMLT_RS06310 (WP_012479479.1, 654 aa)
- VirD4, Type IV secretion/DNA transfer system ATPase VirD4/TraG/TraD (COG3505): SMLT_RS06255 (WP_012479466.1, 666 aa), SMLT_RS14330 (WP_005410127.1, 559 aa), SMLT_RS14535 (WP_012480683.1, 624 aa), SMLT_RS14560 (WP_012480688.1, 993 aa)
- VirJ, Type IV secretion/DNA transfer system protein VirJ (COG3946): SMLT_RS16685 (WP_012480945.1, 448 aa)
- TraF, Type IV secretion/DNA transfer system protease TraF (COG4959): SMLT_RS06315 (WP_012479481.1, 191 aa)
- TrbD, Type IV secretion/DNA transfer system protein TrbD, VirB3/TrbD family (COG5268): SMLT_RS06235 (WP_012479462.1, 90 aa)
- TrbF, Type IV secretion/DNA transfer system protein TrbF, VirB8/TrbF family (COG3701): SMLT_RS06215 (WP_012479458.1, 234 aa)
- TrbL, Type IV secretion/DNA transfer system protein TrbL, VirB6//TrbL family (COG3846): SMLT_RS06220 (WP_012479459.1, 432 aa)
Not found in this genome: VirB5 (COG6032), VirB7 (COG6033)
